Pathway: Ribosome biogenesis in eukaryotes - Mycobacterium haemophilum
KEGG pathway mhad03008
Organism: Mycobacterium haemophilum (Prokaryotes > Bacteria > Actinomycetota > Mycobacterium)
Derived from the reference map by orthology, which does not show that the pathway is active here.
Class: Genetic Information Processing > Translation

Genes
  B586_15495: ribonuclease III [K03685; EC 3.1.26.3]
  B586_08550: oligoribonuclease [K13288; EC 3.1.-.-]
